Organism: Homo sapiens

Components:
HLA-B (HLA class I histocompatibility antigen, B alpha chain, UniProt P01889)
SLC25A6 (ADP/ATP translocase 3, UniProt P12236)
HLA-DPA1 (HLA class II histocompatibility antigen, DP alpha 1 chain, UniProt P20036)
KDELR2 (ER lumen protein-retaining receptor 2, UniProt P33947)
SLC7A5 (Large neutral amino acids transporter small subunit 1, UniProt Q01650)
TAP1 (Antigen peptide transporter 1, UniProt Q03518)
SLC1A5 (Neutral amino acid transporter B(0), UniProt Q15758)
MICOS13 (MICOS complex subunit MIC13, UniProt Q5XKP0)
RHBDD2 (Rhomboid domain-containing protein 2, UniProt Q6NTF9)
UQCC3 (Ubiquinol-cytochrome-c reductase complex assembly factor 3, UniProt Q6UW78)
NDUFA11 (NADH dehydrogenase [ubiquinone] 1 alpha subcomplex subunit 11, UniProt Q86Y39)
SLC38A5 (Sodium-coupled neutral amino acid transporter 5, UniProt Q8WUX1)
FAR1 (Fatty acyl-CoA reductase 1, UniProt Q8WVX9)
SLC39A7 (Zinc transporter SLC39A7, UniProt Q92504)
SLC35E1 (Solute carrier family 35 member E1, UniProt Q96K37)
YME1L1 (ATP-dependent zinc metalloprotease YME1L1, UniProt Q96TA2)
VKORC1 (Vitamin K epoxide reductase complex subunit 1, UniProt Q9BQB6)
SPNS1 (Protein spinster homolog 1, UniProt Q9H2V7)
SLC25A19 (Mitochondrial thiamine pyrophosphate carrier, UniProt Q9HC21)
TECR (Very-long-chain enoyl-CoA reductase, UniProt Q9NZ01)
CISD1 (CDGSH iron-sulfur domain-containing protein 1, UniProt Q9NZ45)
SLC7A11 (Cystine/glutamate transporter, UniProt Q9UPY5)

hu.MAP: huMAP3_09904.1
Evidence: machine learning method evidence used in automatic assertion (ECO:0008004)

Complex: Predicted complex CISD1-FAR1-HLA-B-HLA-DPA1 and others
Complex Portal accession: CPX-21064